Organism: Anaerosacchariphilus polymeriproducens. Proteins placed by automatic annotation (unreviewed entries).

Sub-pathway: L-threonine from L-aspartate
Step 1 of 5: aspartate kinase (EC 2.7.2.4). Genes: DWV06_08440 (A0A371AVK6)
  L-aspartate + ATP = 4-phospho-L-aspartate + ADP [RHEA:23776]
Step 3 of 5: homoserine dehydrogenase (EC 1.1.1.3). Genes: DWV06_08450 (A0A371AVJ4)
  L-homoserine + NADP(+) = L-aspartate 4-semialdehyde + NADPH + H(+) [RHEA:15761]

Pathway: L-threonine biosynthesis (amino-acid biosynthesis) in Anaerosacchariphilus polymeriproducens.
